RNA degradation in Eremothecium sinecaudum
Subsystem of ecModel_batch_improved (Yeast-Species-GEMs, ec_Eremothecium_sinecaudum_GEM), a genome-scale metabolic model of Eremothecium sinecaudum. It holds 8 reactions and 3 genes.

reaction | equation | compartment | EC | gene rule | PMID
arm_r_0886: phosphofructokinase (arm) | ATP + D-fructose 6-phosphate => pmet_r_0886 | cytoplasm | - | A0A0X8HTZ2_9SACH or A0A0X8HRZ5_9SACH | -
r_0886No1: phosphofructokinase (No1) | pmet_r_0886 + 7.7809e-07 prot_A0A0X8HTZ2 => ADP + D-fructose 1,6-bisphosphate + H+ | cytoplasm | - | A0A0X8HTZ2_9SACH | -
r_0886No2: phosphofructokinase (No2) | pmet_r_0886 + 7.7809e-07 prot_A0A0X8HRZ5 => ADP + D-fructose 1,6-bisphosphate + H+ | cytoplasm | - | A0A0X8HRZ5_9SACH | -
arm_r_0887: phosphofructokinase (s7p) (arm) | ATP + sedoheptulose 7-phosphate => pmet_r_0887 | cytoplasm | - | A0A0X8HTZ2_9SACH or A0A0X8HRZ5_9SACH | -
r_0887No1: phosphofructokinase (s7p) (No1) | 7.7809e-07 prot_A0A0X8HTZ2 + pmet_r_0887 => ADP + H+ + sedoheptulose 1,7-bisphosphate | cytoplasm | - | A0A0X8HTZ2_9SACH | -
r_0887No2: phosphofructokinase (s7p) (No2) | 7.7809e-07 prot_A0A0X8HRZ5 + pmet_r_0887 => ADP + H+ + sedoheptulose 1,7-bisphosphate | cytoplasm | - | A0A0X8HRZ5_9SACH | -
r_0366: enolase | 2-phospho-D-glyceric acid => H2O + phosphoenolpyruvate | cytoplasm | 4.2.1.11 | A0A109UZC9_9SACH | -
r_0366_REV: enolase (reversible) | H2O + phosphoenolpyruvate => 2-phospho-D-glyceric acid | cytoplasm | 4.2.1.11 | A0A109UZC9_9SACH | -